# Cellular respiration > pyruvate oxidation > mitochondrial pyruvate dehydrogenase complex > component E1 heterodimer > subunit alpha

Organism: Oryza brachyantha
Source: MapMan bin assignment (PLAZA 5.0)

Genes assigned to this bin (2):
- LOC102716846 (pyruvate dehydrogenase E1 component subunit alpha-1, mitochondrial)
- LOC102708250 (pyruvate dehydrogenase E1 component subunit alpha-2, mitochondrial)

Identifier: 2.2.1.1.1
Parent bin: Cellular respiration > pyruvate oxidation > mitochondrial pyruvate dehydrogenase complex > component E1 heterodimer
